Pyridoxine 5'-phosphate biosynthesis in Janthinobacterium psychrotolerans

Class: Cofactor biosynthesis. Proteins placed by automatic annotation (unreviewed entries).

Sub-pathway: pyridoxine 5'-phosphate from D-erythrose 4-phosphate
Step 3 of 5: phosphoserine transaminase (EC 2.6.1.52). Genes: serC (ASR47_100949, A0A1A7C3D8)
  O-phospho-L-serine + 2-oxoglutarate = 3-phosphooxypyruvate + L-glutamate [RHEA:14329]
  4-(phosphooxy)-L-threonine + 2-oxoglutarate = (R)-3-hydroxy-2-oxo-4-phosphooxybutanoate + L-glutamate [RHEA:16573]
Step 4 of 5: 4-hydroxythreonine-4-phosphate dehydrogenase (EC 1.1.1.262). Genes: pdxA (ASR47_101519, A0A1A7C665)
  4-(phosphooxy)-L-threonine + NAD(+) = 3-amino-2-oxopropyl phosphate + CO2 + NADH [RHEA:32275]
Step 5 of 5: pyridoxine 5'-phosphate synthase (EC 2.6.99.2). Genes: pdxJ (ASR47_101914, A0A1A7C8R2)
  3-amino-2-oxopropyl phosphate + 1-deoxy-D-xylulose 5-phosphate = pyridoxine 5'-phosphate + phosphate + 2 H2O + H(+) [RHEA:15265]
